Organism: Hypericibacter terrae. Proteins placed by automatic annotation (unreviewed entries).

Member: D-alanine--D-alanine ligase (EC 6.3.2.4). Genes: ddl (FRZ44_11230, A0A5J6MH48)
  2 D-alanine + ATP = D-alanyl-D-alanine + ADP + phosphate + H(+) [RHEA:11224]
Member: UDP-N-acetylmuramate dehydrogenase (EC 1.3.1.98). Genes: murB (FRZ44_11240, A0A5J6MM66)
  UDP-N-acetyl-alpha-D-muramate + NADP(+) = UDP-N-acetyl-3-O-(1-carboxyvinyl)-alpha-D-glucosamine + NADPH + H(+) [RHEA:12248]
Member: UDP-N-acetylmuramoyl-L-alanine--D-glutamate ligase (EC 6.3.2.9). Genes: murD (FRZ44_11280, A0A5J6MHY1)
  UDP-N-acetyl-alpha-D-muramoyl-L-alanine + D-glutamate + ATP = UDP-N-acetyl-alpha-D-muramoyl-L-alanyl-D-glutamate + ADP + phosphate + H(+) [RHEA:16429]
Member: UDP-N-acetylglucosamine 1-carboxyvinyltransferase (EC 2.5.1.7). Genes: murA (FRZ44_38580, A0A5J6MMX7)
  phosphoenolpyruvate + UDP-N-acetyl-alpha-D-glucosamine = UDP-N-acetyl-3-O-(1-carboxyvinyl)-alpha-D-glucosamine + phosphate [RHEA:18681]
Member: UDP-N-acetylmuramate--L-alanine ligase (EC 6.3.2.8). Genes: murC (FRZ44_11250, A0A5J6MFJ6)
  UDP-N-acetyl-alpha-D-muramate + L-alanine + ATP = UDP-N-acetyl-alpha-D-muramoyl-L-alanine + ADP + phosphate + H(+) [RHEA:23372]
Member: UDP-N-acetylmuramoyl-L-alanyl-D-glutamate--2,6-diaminopimelate ligase (EC 6.3.2.13). Genes: murE (FRZ44_11310, A0A5J6MEF4)
  UDP-N-acetyl-alpha-D-muramoyl-L-alanyl-D-glutamate + meso-2,6-diaminopimelate + ATP = UDP-N-acetyl-alpha-D-muramoyl-L-alanyl-gamma-D-glutamyl-meso-2,6-diaminopimelate + ADP + phosphate + H(+) [RHEA:23676]
Member: peptidoglycan glycosyltransferase (EC 2.4.99.28). Genes: mtgA (FRZ44_00520, A0A5J6MCT7), FRZ44_14710 (A0A5J6MFJ7), mrdB (FRZ44_12040, A0A5J6MHB8), FRZ44_23770 (A0A5J6MIR0), FRZ44_00210 (A0A5J6MJ72)
  [GlcNAc-(1->4)-Mur2Ac(oyl-L-Ala-gamma-D-Glu-L-Lys-D-Ala-D-Ala)](n)-di-trans,octa-cis-undecaprenyl diphosphate + beta-D-GlcNAc-(1->4)-Mur2Ac(oyl-L-Ala-gamma-D-Glu-L-Lys-D-Ala-D-Ala)-di-trans,octa-cis-undecaprenyl diphosphate = [GlcNAc-(1->4)-Mur2Ac(oyl-L-Ala-gamma-D-Glu-L-Lys-D-Ala-D-Ala)](n+1)-di-trans,octa-cis-undecaprenyl diphosphate + di-trans,octa-cis-undecaprenyl diphosphate + H(+) [RHEA:23708]
Member: UDP-N-acetylmuramoyl-tripeptide--D-alanyl-D-alanine ligase (EC 6.3.2.10). Genes: murF (FRZ44_11300, A0A5J6MEK4)
  D-alanyl-D-alanine + UDP-N-acetyl-alpha-D-muramoyl-L-alanyl-gamma-D-glutamyl-meso-2,6-diaminopimelate + ATP = UDP-N-acetyl-alpha-D-muramoyl-L-alanyl-gamma-D-glutamyl-meso-2,6-diaminopimeloyl-D-alanyl-D-alanine + ADP + phosphate + H(+) [RHEA:28374]
Member: phospho-N-acetylmuramoyl-pentapeptide-transferase (EC 2.7.8.13). Genes: mraY (FRZ44_11290, A0A5J6MFG1)
  UDP-N-acetyl-alpha-D-muramoyl-L-alanyl-gamma-D-glutamyl-meso-2,6-diaminopimeloyl-D-alanyl-D-alanine + di-trans,octa-cis-undecaprenyl phosphate = di-trans,octa-cis-undecaprenyl diphospho-N-acetyl-alpha-D-muramoyl-L-alanyl-D-glutamyl-meso-2,6-diaminopimeloyl-D-alanyl-D-alanine + UMP [RHEA:28386]
Member: undecaprenyldiphospho-muramoylpentapeptide beta-N-acetylglucosaminyltransferase (EC 2.4.1.227). Genes: murG (FRZ44_11260, A0A5J6MEG0)
  di-trans,octa-cis-undecaprenyl diphospho-N-acetyl-alpha-D-muramoyl-L-alanyl-D-glutamyl-meso-2,6-diaminopimeloyl-D-alanyl-D-alanine + UDP-N-acetyl-alpha-D-glucosamine = di-trans,octa-cis-undecaprenyl diphospho-[N-acetyl-alpha-D-glucosaminyl-(1->4)]-N-acetyl-alpha-D-muramoyl-L-alanyl-D-glutamyl-meso-2,6-diaminopimeloyl-D-alanyl-D-alanine + UDP + H(+) [RHEA:31227]
Other members. Genes: FRZ44_25470 (A0A5J6MJ73), FRZ44_43800 (A0A5J6MNA0), murJ (FRZ44_50890, A0A5J6MQT8), FRZ44_39480 (A0A5J6MRH8)

Pathway: peptidoglycan biosynthesis (cell wall biogenesis) in Hypericibacter terrae.
